One subsystem of EMBL GEMs Streptomyces scabiei 87 22, a genome-scale metabolic model of Streptomyces scabiei 87 22: 4 reactions and 4 genes.
The model file names no subsystems; reactions are grouped by the subsystem or pathway that their identifiers have in BiGG, VMH, KEGG or MetaCyc, so a group may be only a fragment of its pathway.

- H2O + Cellobiose -> 2 D-Glucose in the cytosol. Beta-glucosidase (EC 3.2.1.74), encoded by ACSCB3_RS14420 or WP_013006357.1.
- H2O + Alpha,alpha'-Trehalose 6-phosphate -> D-Fructose + D-Glucose 6-phosphate in the cytosol. Beta-fructofuranosidase, encoded by ACSCB3_RS37155.
- H2O + Maltose 6'-phosphate -> D-Glucose 6-phosphate + D-Glucose in the cytosol. Maltose 6  phosphate glucosidase (EC 3.2.1.122), encoded by ACSCB3_RS37155.
- H2O + Maltose -> 2 D-Glucose in the cytosol. Alpha glucosidase (EC 3.2.1.20), encoded by WP_013004216.1.

Genes: ACSCB3_RS14420, WP_013006357.1, ACSCB3_RS37155, WP_013004216.1

Subsystem: Starch and sucrose metabolism